Fatty acid biosynthesis in Ruegeria denitrificans

Class: Lipid metabolism. Proteins placed by automatic annotation (unreviewed entries).

Member: enoyl-[acyl-carrier-protein] reductase (NADH) (EC 1.3.1.9). Genes: fabI_2 (RUE5091_03578, A0A0N7MAK3), fabI_1 (RUE5091_01416, A0A0P1I755)
  a 2,3-saturated acyl-[ACP] + NAD(+) = a (2E)-enoyl-[ACP] + NADH + H(+) [RHEA:10240]
Member: beta-ketoacyl-[acyl-carrier-protein] synthase III (EC 2.3.1.180). Genes: fabH_2 (RUE5091_00737, A0A0N7M8K9)
  malonyl-[ACP] + acetyl-CoA + H(+) = 3-oxobutanoyl-[ACP] + CO2 + CoA [RHEA:12080]
Member: 3-hydroxyacyl-[acyl-carrier-protein] dehydratase (EC 4.2.1.59). Genes: fabA (RUE5091_03576, A0A0P1IH66)
  a (3R)-hydroxyacyl-[ACP] = a (2E)-enoyl-[ACP] + H2O [RHEA:13097]
Member: 3-oxoacyl-[acyl-carrier-protein] reductase (EC 1.1.1.100). Genes: fabG_4 (RUE5091_00844, A0A0P1I4H3)
  a (3R)-hydroxyacyl-[ACP] + NADP(+) = a 3-oxoacyl-[ACP] + NADPH + H(+) [RHEA:17397]
Member: beta-ketoacyl-[acyl-carrier-protein] synthase I (EC 2.3.1.41); beta-ketoacyl-[acyl-carrier-protein] synthase II (EC 2.3.1.179). Genes: fabF_1 (RUE5091_00840, A0A0P1I476)
  a fatty acyl-[ACP] + malonyl-[ACP] + H(+) = a 3-oxoacyl-[ACP] + holo-[ACP] + CO2 [RHEA:22836]
  (9Z)-hexadecenoyl-[ACP] + malonyl-[ACP] + H(+) = 3-oxo-(11Z)-octadecenoyl-[ACP] + holo-[ACP] + CO2 [RHEA:55040]
Other members. Genes: acpP_1 (RUE5091_00843, A0A0P1I4H4), accB (RUE5091_02733, A0A0P1ICS4)
